Pathway: Linoleic acid metabolism - Agelaius tricolor (tricolored blackbird)
KEGG pathway atrc00591
Organism: Agelaius tricolor (tricolored blackbird) (Eukaryotes > Animals > Birds > Passeriformes)
Genes are placed on KEGG's reference pathway by orthology. The organism may not use every step.
Only part of this genome's gene assignments is listed here.
Class: Metabolism > Lipid metabolism

Reactions:
  Phosphatidylcholine => Linoleate. Phosphatidylcholine + H2O <=> 1-Acyl-sn-glycero-3-phosphocholine + Linoleate (R07064, EC 3.1.1.4). Catalysed by secretory phospholipase A2: PLA2G12A (139592214), 139593197, PLA2G12B (139595401), PLA2G10 (139598189), PLA2G1B (139598756), PLA2G3 (139598901), PROCA1 (139600062), 139600566, 139600695, 139600696; phospholipase B1, membrane-associated: PLB1 (139590394); cytosolic phospholipase A2: 139590129, PLA2G4F (139590133); calcium-independent phospholipase A2: PLA2G6 (139588016).
